Organism: Turicimonas muris. Proteins placed by automatic annotation (unreviewed entries).

Sub-pathway: 2-oxobutanoate from L-threonine
Step 1 of 1: threonine ammonia-lyase (EC 4.3.1.19). Genes: ilvA (ADH67_09010, A0A227KHM0)
  L-threonine = 2-oxobutanoate + NH4(+) [RHEA:22108]

Sub-pathway: L-isoleucine from 2-oxobutanoate
Step 1 of 4: acetolactate synthase (EC 2.2.1.6). Genes: ADH67_05615 (A0A227KNF3), ADH67_05620 (A0A227KQJ9)
  2 pyruvate + H(+) = (2S)-2-acetolactate + CO2 [RHEA:25249]
Step 2 of 4: ketol-acid reductoisomerase (NADP(+)) (EC 1.1.1.86); ketol-acid reductoisomerase [NAD(P)(+)] (EC 1.1.1.383). Genes: ilvC (ADH67_05610, A0A227KQ77)
  (2R)-2,3-dihydroxy-3-methylbutanoate + NADP(+) = (2S)-2-acetolactate + NADPH + H(+) [RHEA:22068]
  (2R,3R)-2,3-dihydroxy-3-methylpentanoate + NADP(+) = (S)-2-ethyl-2-hydroxy-3-oxobutanoate + NADPH + H(+) [RHEA:13493]
Step 3 of 4: dihydroxy-acid dehydratase (EC 4.2.1.9). Genes: ilvD (ADH67_11815, A0A227KAZ6)
  (2R,3R)-2,3-dihydroxy-3-methylpentanoate = (S)-3-methyl-2-oxopentanoate + H2O [RHEA:27694]
  (2R)-2,3-dihydroxy-3-methylbutanoate = 3-methyl-2-oxobutanoate + H2O [RHEA:24809]
Step 4 of 4: branched-chain-amino-acid transaminase (EC 2.6.1.42). Genes: ADH67_12970 (A0A227K9R4)
  L-leucine + 2-oxoglutarate = 4-methyl-2-oxopentanoate + L-glutamate [RHEA:18321]
  L-isoleucine + 2-oxoglutarate = (S)-3-methyl-2-oxopentanoate + L-glutamate [RHEA:24801]
  L-valine + 2-oxoglutarate = 3-methyl-2-oxobutanoate + L-glutamate [RHEA:24813]

Pathway: L-isoleucine biosynthesis (amino-acid biosynthesis) in Turicimonas muris.
